Heparin biosynthesis in Vespula pensylvanica

Class: Glycan metabolism. Proteins placed by automatic annotation (unreviewed entries).

Member: heparosan-N-sulfate-glucuronate 5-epimerase (EC 5.1.3.17). Genes: H0235_013101 (A0A834NK92)
  [heparosan-N-sulfate](n) = [heparan-N-sulfate](n) [RHEA:20197]
Other members. Genes: H0235_005151 (A0A834UDN4)
